Organism: Asparagus officinalis
Source: MapMan bin assignment (PLAZA 5.0)

Genes assigned to this bin (1):
- evm.TU.AsparagusV1_06.2017.V1.1

MapMan bin: Protein translocation > nucleus > nucleocytoplasmic transport > nuclear pore complex (NPC) > outer ring > scaffold nucleoporin (NUP133)
Identifier: 23.5.1.1.1.3
Parent bin: Protein translocation > nucleus > nucleocytoplasmic transport > nuclear pore complex (NPC) > outer ring
